Isopentenyl diphosphate biosynthesis via DXP pathway in Vibrio astriarenae

Class: Isoprenoid biosynthesis. Proteins placed by automatic annotation (unreviewed entries).

Sub-pathway: isopentenyl diphosphate from 1-deoxy-D-xylulose 5-phosphate
Step 1 of 6: 1-deoxy-D-xylulose-5-phosphate reductoisomerase (EC 1.1.1.267). Genes: ispC (GT360_10880, A0A7Z2YE33)
  2-C-methyl-D-erythritol 4-phosphate + NADP(+) = 1-deoxy-D-xylulose 5-phosphate + NADPH + H(+) [RHEA:13717]
Step 2 of 6: 2-C-methyl-D-erythritol 4-phosphate cytidylyltransferase (EC 2.7.7.60). Genes: ispD (GT360_12365, A0A7Z2T4T5)
  2-C-methyl-D-erythritol 4-phosphate + CTP + H(+) = 4-CDP-2-C-methyl-D-erythritol + diphosphate [RHEA:13429]
Step 3 of 6: 4-(cytidine 5'-diphospho)-2-C-methyl-D-erythritol kinase (EC 2.7.1.148). Genes: ispE (GT360_04190, A0A7Z2T1U5)
  4-CDP-2-C-methyl-D-erythritol + ATP = 4-CDP-2-C-methyl-D-erythritol 2-phosphate + ADP + H(+) [RHEA:18437]
Step 4 of 6: 2-C-methyl-D-erythritol 2,4-cyclodiphosphate synthase (EC 4.6.1.12). Genes: ispF (GT360_12360, A0A7Z2T5F1)
  4-CDP-2-C-methyl-D-erythritol 2-phosphate = 2-C-methyl-D-erythritol 2,4-cyclic diphosphate + CMP [RHEA:23864]
Step 5 of 6: (E)-4-hydroxy-3-methylbut-2-enyl-diphosphate synthase (flavodoxin) (EC 1.17.7.3). Genes: ispG (GT360_03205, A0A7Z2T1G1)
  (2E)-4-hydroxy-3-methylbut-2-enyl diphosphate + oxidized [flavodoxin] + H2O + 2 H(+) = 2-C-methyl-D-erythritol 2,4-cyclic diphosphate + reduced [flavodoxin] [RHEA:43604]
Step 6 of 6: 4-hydroxy-3-methylbut-2-enyl diphosphate reductase (EC 1.17.7.4). Genes: ispH (GT360_02975, A0A7Z2T1P7)
  dimethylallyl diphosphate + 2 oxidized [2Fe-2S]-[ferredoxin] + H2O = (2E)-4-hydroxy-3-methylbut-2-enyl diphosphate + 2 reduced [2Fe-2S]-[ferredoxin] + 2 H(+) [RHEA:24825]
  isopentenyl diphosphate + 2 oxidized [2Fe-2S]-[ferredoxin] + H2O = (2E)-4-hydroxy-3-methylbut-2-enyl diphosphate + 2 reduced [2Fe-2S]-[ferredoxin] + 2 H(+) [RHEA:24488]
